# Bacillus stercoris 92p

Carbohydrate-active enzymes of this genome, by CAZy family (locus or protein name [GenBank protein]).
Taxonomy ID: 2054641
Lineage: cellular organisms; Bacteria; Bacillati; Bacillota; Bacilli; Caryophanales; Bacillaceae; Bacillus; Bacillus subtilis group
Glycoside Hydrolases (GH) in 48 proteins; GlycosylTransferases (GT) in 49 proteins; Polysaccharide Lyases (PL) in 7 proteins; Carbohydrate Esterases (CE) in 11 proteins; Carbohydrate-Binding Modules (CBM) in 23 proteins

GH1
  BST_2491 (BglA) [XVK84777.1]
  BST_2728 (BglA) [XVK85014.1]
  BST_3783 (BglA) [XVK86069.1]
GH3
  BST_2895 (NagZ) [XVK85181.1]
GH4
  BST_3711 (CelF) [XVK85997.1]
  BST_2247 (GlvA) [XVK84533.1]
  BST_0226 (MelA) [XVK82512.1]
  BST_2346 (LplD) [XVK84632.1]
GH5+CBM3
  BST_1218 [XVK83504.1]
GH11
  BST_1136 (XynA) [XVK83422.1]
  BST_1276 (XynA) [XVK83562.1]
GH13
  BST_2939 (MalZ) [XVK85225.1]
  BST_2788 (MalL) [XVK85074.1]
  BST_3283 (MalL) [XVK85569.1]
  BST_2285 (TreC) [XVK84571.1]
GH13+CBM26
  BST_2768 (AmyA) [XVK85054.1]
GH16
  BST_3763 (BglS) [XVK86049.1]
GH18
  BST_3232 [XVK85518.1]
GH23
  BST_1914 [XVK84200.1]
  BST_1117 [XVK83403.1]
GH26
  BST_2487 (GmuG) [XVK84773.1]
GH30
  BST_1216 (XynC) [XVK83502.1]
GH32
  BST_3647 (SacA) [XVK85933.1]
  BST_3275 (SacC) [XVK85561.1]
GH32+CBM66
  BST_0557 (FruA) [XVK82843.1]
GH42
  BST_3243 (BgaB) [XVK85529.1]
  BST_2351 (LacZ) [XVK84637.1]
GH43
  BST_3791 (AbnA) [XVK86077.1]
  BST_0375 (AbnA) [XVK82661.1]
GH43+CBM6
  BST_1215 (XynD) [XVK83501.1]
GH43+CBM91
  BST_1281 (XynB) [XVK83567.1]
GH46
  BST_0568 (CsN) [XVK82854.1]
GH51
  BST_0384 (AbfA) [XVK82670.1]
  BST_0408 (AbfA) [XVK82694.1]
GH53
  BST_3242 [XVK85528.1]
GH65
  BST_3284 (MapA) [XVK85570.1]
GH68
  BST_3274 (SacB) [XVK85560.1]
GH73
  BST_2921 [XVK85207.1]
  BST_3409 (LytD) [XVK85695.1]
GH105
  BST_0244 (YteR) [XVK82530.1]
  BST_2359 (YteR) [XVK84645.1]
GH126
  BST_2639 [XVK84925.1]
GH171
  BST_2896 [XVK85182.1]
GT1
  BST_2502 [XVK84788.1]
  BST_1849 (YjiC) [XVK84135.1]
  BST_1087 [XVK83373.1]
GT2
  BST_3637 [XVK85923.1]
  BST_1776 (GtrB) [XVK84062.1]
  BST_3259 (EpsH) [XVK85545.1]
  BST_3644 [XVK85930.1]
  BST_1048 (CgeD) [XVK83334.1]
  BST_2331 [XVK84617.1]
  BST_2209 (CsbB) [XVK84495.1]
  BST_3380 (TuaG) [XVK85666.1]
  BST_3262 (EpsE) [XVK85548.1]
  BST_2305 [XVK84591.1]
  BST_1724 (GtrB) [XVK84010.1]
  BST_3399 [XVK85685.1]
  BST_3392 [XVK85678.1]
  BST_3400 [XVK85686.1]
  BST_2636 [XVK84922.1]
  BST_3257 (EpsJ) [XVK85543.1]
  BST_2304 [XVK84590.1]
GT4
  BST_3395 [XVK85681.1]
  BST_3393 [XVK85679.1]
  BST_3379 (TuaH) [XVK85665.1]
  BST_0168 [XVK82454.1]
  BST_0963 (BshA) [XVK83249.1]
  BST_3394 (fragment) [XVK85680.1]
  BST_3263 (EpsD) [XVK85549.1]
  BST_0709 [XVK82995.1]
  BST_3384 (TuaC) [XVK85670.1]
  BST_0165 (CotsA) [XVK82451.1]
  BST_3261 (EpsF) [XVK85547.1]
GT5
  BST_0161 (GlgA) [XVK82447.1]
GT8
  BST_3693 [XVK85979.1]
GT26
  BST_3403 (TagA) [XVK85689.1]
GT28
  BST_1728 [XVK84014.1]
  BST_1529 (MurG) [XVK83815.1]
  BST_1018 (UgtP) [XVK83304.1]
GT35
  BST_0162 (GlgP) [XVK82448.1]
GT51
  BST_3591 (PbpG) [XVK85877.1]
  BST_0977 (MrcA) [XVK83263.1]
  BST_2058 (Pbp2A) [XVK84344.1]
  BST_2962 (PbpD) [XVK85248.1]
GT119
  BST_1567 (FtsW) [XVK83853.1]
  BST_3656 (RodA) [XVK85942.1]
  BST_1530 (FtsW) (fragment) [XVK83816.1]
GT122
  BST_3260 (EpsG) [XVK85546.1]
GTnc
  BST_3631 [XVK85917.1]
  BST_2332 [XVK84618.1]
  BST_2330 [XVK84616.1]
PL1
  BST_1160 [XVK83446.1]
  BST_2310 (PeL) [XVK84596.1]
PL3
  BST_3324 (PelC) [XVK85610.1]
PL9
  BST_3481 [XVK85767.1]
PL11
  BST_2354 (YesW) [XVK84640.1]
  BST_2353 (YesX) (fragment) [XVK84639.1]
PL26
  BST_2350 [XVK84636.1]
CE4
  BST_1861 (PgdA) [XVK84147.1]
  BST_1382 [XVK83668.1]
  BST_2267 (PdaA) [XVK84553.1]
  BST_0157 [XVK82443.1]
  BST_2100 [XVK84386.1]
CE7
  BST_2754 (CaH) [XVK85040.1]
CE9
  BST_3330 (NagA) [XVK85616.1]
CE12
  BST_3768 [XVK86054.1]
  BST_2357 [XVK84643.1]
  BST_2352 [XVK84638.1]
CE14
  BST_0962 (Bshb1) [XVK83248.1]
CBM34+GH13
  BST_3289 (NplT) [XVK85575.1]
CBM48+GH13
  BST_0158 (GlgB) [XVK82444.1]
CBM50
  BST_1798 [XVK84084.1]
  BST_1824 (XlyaB) [XVK84110.1]
  BST_1648 [XVK83934.1]
  BST_1785 (XlyaB) [XVK84071.1]
  BST_0907 [XVK83193.1]
  BST_0448 (SpoviD) [XVK82734.1]
  BST_0476 (SafA) [XVK82762.1]
CBM50+CBM50
  BST_1109 [XVK83395.1]
CBM50+CBM50+CBM50
  BST_2123 (LytE) [XVK84409.1]
CBM50+CBM50+CBM50+CBM50
  BST_1088 (CwlS) [XVK83374.1]
CBM50+CBM50+CBM50+CBM50+CBM50
  BST_2128 (LytF) [XVK84414.1]
CBM50+CBM50+GH18
  BST_2503 (YaaH) [XVK84789.1]
CBM50+GH18
  BST_0016 (YaaH) (fragment) [XVK82302.1]
CBM63
  BST_1162 (ExlX) [XVK83448.1]
CBM68+CBM48+GH13
  BST_0262 (PulA) [XVK82548.1]